# Clade-specific metabolism > Rubiaceae > trigonelline biosynthesis

Organism: Coffea canephora
Source: MapMan bin assignment (PLAZA 5.0)

Clade-specific metabolism > Rubiaceae > trigonelline biosynthesis > trigonelline synthase (1):
- Cc09_g06950

Identifier: 30.2.2
Parent bin: Clade-specific metabolism > Rubiaceae
Child terms with annotated genes: Clade-specific metabolism > Rubiaceae > trigonelline biosynthesis > trigonelline synthase (1)
